Complex: Predicted complex ATP7A-CD83-RADIL
Organism: Homo sapiens
Complex Portal accession: CPX-17660

Components:
CD83 (CD83 antigen, UniProt Q01151)
ATP7A (Copper-transporting ATPase 1, UniProt Q04656)
RADIL (Ras-associating and dilute domain-containing protein, UniProt Q96JH8)

hu.MAP: huMAP3_12450.1
Evidence: machine learning method evidence used in automatic assertion (ECO:0008004)